A KEGG organism pathway
Organism: Vreelandella titanicae (Prokaryotes > Bacteria > other Gammaproteobacteria > Vreelandella)
Derived from the reference map by orthology, which does not show that the pathway is active here.
Only part of this genome's gene assignments is listed here.

Reaction sequence 1
1) D-Galactonate => 2-Dehydro-3-deoxy-D-galactonate. D-Galactonate <=> 2-Dehydro-3-deoxy-D-galactonate + H2O (R03033, EC 4.2.1.6). Catalysed by galactonate dehydratase: dgoD (HZS52_14650), HZS52_19575.
2) 2-Dehydro-3-deoxy-D-galactonate => 2-Dehydro-3-deoxy-6-phospho-D-galactonate. ATP + 2-Dehydro-3-deoxy-D-galactonate <=> ADP + 2-Dehydro-3-deoxy-6-phospho-D-galactonate (R03387, EC 2.7.1.58). Catalysed by 2-dehydro-3-deoxygalactonokinase: HZS52_14645.
3) 2-Dehydro-3-deoxy-6-phospho-D-galactonate => D-Glyceraldehyde 3-phosphate. 2-Dehydro-3-deoxy-6-phospho-D-galactonate <=> Pyruvate + D-Glyceraldehyde 3-phosphate (R01064, EC 4.1.2.21). Catalysed by 2-dehydro-3-deoxyphosphogalactonate aldolase: HZS52_14640.
4) D-Glyceraldehyde 3-phosphate => 3-Phospho-D-glyceroyl phosphate. D-Glyceraldehyde 3-phosphate + Orthophosphate + NAD+ <=> 3-Phospho-D-glyceroyl phosphate + NADH + H+ (R01061, EC 1.2.1.12). Catalysed by glyceraldehyde 3-phosphate dehydrogenase (phosphorylating): gap (HZS52_14505), HZS52_15370.
5) 3-Phospho-D-glyceroyl phosphate => 3-Phospho-D-glycerate. ATP + 3-Phospho-D-glycerate <=> ADP + 3-Phospho-D-glyceroyl phosphate (R01512, EC 2.7.2.3). Catalysed by phosphoglycerate kinase: HZS52_04110.

Further reactions
- D-Galactose <=> alpha-D-Galactose (R10619, EC 5.1.3.3). Catalysed by aldose 1-epimerase: HZS52_09145.
- D-Tagatose 6-phosphate <=> D-Tagatose 1,6-bisphosphate. D-Tagatose 6-phosphate + ATP <=> D-Tagatose 1,6-bisphosphate + ADP (R03236, EC 2.7.1.11). Catalysed by ATP-dependent phosphofructokinase / diphosphate-dependent phosphofructokinase: HZS52_17885.
- D-Galactose => D-Galactono-1,4-lactone. D-Galactose + NAD+ <=> D-Galactono-1,4-lactone + NADH + H+ (R01094, EC 1.1.1.48). Catalysed by D-galactose 1-dehydrogenase: HZS52_09060.
- D-Galactose => D-Galactono-1,4-lactone. D-Galactose + NADP+ <=> D-Galactono-1,4-lactone + NADPH + H+ (R01097, EC 1.1.1.48). Catalysed by D-galactose 1-dehydrogenase: HZS52_09060.
- alpha-D-Glucose <=> alpha-D-Glucose 6-phosphate. ATP + alpha-D-Glucose <=> ADP + alpha-D-Glucose 6-phosphate (R01786, EC 2.7.1.2). Catalysed by glucokinase: glk (HZS52_14670).
- Sucrose => D-Glucose + D-Fructose. Sucrose + H2O <=> D-Fructose + D-Glucose (R00801, EC 3.2.1.20). Catalysed by alpha-glucosidase: HZS52_14520, HZS52_14550.
- D-Glucose 1-phosphate <=> UDP-glucose. UTP + D-Glucose 1-phosphate <=> Diphosphate + UDP-glucose (R00289, EC 2.7.7.9). Catalysed by UTP--glucose-1-phosphate uridylyltransferase: galU (HZS52_16935).
- D-Glucose 1-phosphate <=> alpha-D-Glucose 6-phosphate (R00959, EC 5.4.2.2). Catalysed by phosphoglucomutase: HZS52_20400; phosphomannomutase / phosphoglucomutase: HZS52_01540.

This pathway is Galactose metabolism - Vreelandella titanicae.
KEGG pathway htt00052
Class: Metabolism > Carbohydrate metabolism

Modules complete in this genome
- Galactonate degradation, De Ley-Doudoroff pathway, galactonate => glycerate-3P (M00552)
